L-threonine degradation via propanoate pathway in Oceanobacillus profundus

Class: Amino-acid degradation. Proteins placed by automatic annotation (unreviewed entries).

Sub-pathway: propanoate from L-threonine
Step 1 of 4: threonine ammonia-lyase (EC 4.3.1.19). Genes: ilvA (D1B32_16120, A0A417YDK2)
  L-threonine = 2-oxobutanoate + NH4(+) [RHEA:22108]
